LPS lipid A biosynthesis in Micromonospora polyrhachis

Class: Bacterial outer membrane biogenesis. Proteins placed by automatic annotation (unreviewed entries).

Member: UDP-N-acetylglucosamine diphosphorylase (EC 2.7.7.23); glucosamine-1-phosphate N-acetyltransferase (EC 2.3.1.157). Genes: glmU (FHR38_003604, A0A7W7SS86)
  N-acetyl-alpha-D-glucosamine 1-phosphate + UTP + H(+) = UDP-N-acetyl-alpha-D-glucosamine + diphosphate [RHEA:13509]
  alpha-D-glucosamine 1-phosphate + acetyl-CoA = N-acetyl-alpha-D-glucosamine 1-phosphate + CoA + H(+) [RHEA:13725]
